AGORA2 Paenibacillus phocaensis DSM 101777: Glycolysis/gluconeogenesis
Organism: Paenibacillus phocaensis DSM 101777
34 reactions and 33 genes.
Reactions are grouped by the subsystem they have in other AGORA2 strains.

- H2O + Salicin 6-phosphate -> 2-(Hydroxymethyl)phenol + D-Glucose 6-phosphate in the cytoplasm. 6-phospho-beta-glucosidase (EC 3.2.1.86), encoded by BN3795_RS04040 or BN3795_RS04290.
- D-Glucose 6-phosphate <-> D-Fructose 6-phosphate in the cytoplasm. Glucose-6-Phosphate Isomerase (EC 5.3.1.9), encoded by BN3795_RS22020.
- beta-D-glucose 6-phosphate <-> D-Fructose 6-phosphate in the cytoplasm. beta-D-Glucose 6-phosphate ketol-isomerase (EC 5.3.1.9), encoded by BN3795_RS22020.
- ATP + D-Fructose 6-phosphate -> ADP + D-Fructose 1,6-bisphosphate + H+ in the cytoplasm. Phosphofructokinase (EC 2.7.1.11), encoded by BN3795_RS19635.
- D-Fructose 1,6-bisphosphate <-> Dihydroxyacetone phosphate + Glyceraldehyde 3-phosphate in the cytoplasm. Fructose-Bisphosphate Aldolase (EC 4.1.2.13), encoded by BN3795_RS09260.
- Dihydroxyacetone phosphate <-> Glyceraldehyde 3-phosphate in the cytoplasm. Triose-Phosphate Isomerase (EC 5.3.1.1), encoded by BN3795_RS09695.
- Glyceraldehyde 3-phosphate + NAD+ + phosphate <-> 3-Phospho-D-glyceroyl phosphate + H+ + NADH in the cytoplasm. Glyceraldehyde-3-Phosphate Dehydrogenase (EC 1.2.1.12, 1.2.1.59), encoded by BN3795_RS09685.
- 3-Phospho-D-glycerate + ATP <-> 3-Phospho-D-glyceroyl phosphate + ADP in the cytoplasm. Phosphoglycerate Kinase (EC 2.7.2.3), encoded by BN3795_RS09690.
- D-Glucose 1-phosphate <-> D-Glucose 6-phosphate in the cytoplasm. Phosphoglucomutase (EC 5.4.2.2, 5.4.2.5, 5.4.2.8), encoded by BN3795_RS06160.
- H2O + Salicin 6-phosphate -> 2-(Hydroxymethyl)phenol + beta-D-glucose 6-phosphate in the cytoplasm. Salicin 6 phosphate glucohydrolase (EC 3.2.1.86), encoded by BN3795_RS04040 or BN3795_RS04290.
- beta D-Glucose 1-phosphate <-> beta-D-glucose 6-phosphate in the cytoplasm. phosphoglucomutase (EC 5.4.2.2), encoded by BN3795_RS00265 or BN3795_RS20620 or BN3795_RS01300 or BN3795_RS04985.
- Arbutin 6-phosphate + H2O -> D-Glucose 6-phosphate + Hydroquinone in the cytoplasm. Arbutin 6-phosphate glucohydrolase (EC 3.2.1.86), encoded by BN3795_RS04290 or BN3795_RS04040.
- Arbutin 6-phosphate + H2O -> beta-D-glucose 6-phosphate + Hydroquinone in the cytoplasm. Arbutin 6-phosphate glucohydrolase (EC 3.2.1.86), encoded by BN3795_RS04040 or BN3795_RS04290.
- Ethanol + NAD+ <-> Acetaldehyde + H+ + NADH in the cytoplasm. alcohol dehydrogenase (ethanol) (EC 1.1.1.1, 1.1.1.71), encoded by BN3795_RS08165 or BN3795_RS13395.
- Acetaldehyde + H2O + NAD+ -> Acetate + 2 H+ + NADH in the cytoplasm. Aldehyde Dehydrogenase (Acetaldehyde, NAD) (EC 1.2.1.3, 1.2.1.5), encoded by BN3795_RS01750.
- Acetate + ATP + CoA -> Acetyl-CoA + AMP + Diphosphate in the cytoplasm. Acetyl Coenzyme A Synthetase (EC 6.2.1.1), encoded by BN3795_RS13005.
- S-Acetyldihydrolipoamide + CoA <-> Acetyl-CoA + dihydrolipoamide in the cytoplasm. pyruvate dehydrogenase (dihydrolipoamide) reversible (EC 2.3.1.12), encoded by BN3795_RS15645.
- dihydrolipoamide + NAD+ -> H+ + lipoamide + NADH in the cytoplasm. pyruvate dehydrogenase (dihydrolipoamide dehydrogenase) (EC 1.8.1.4), encoded by BN3795_RS13690 or BN3795_RS15650.
- D-Glyceraldehyde + H2O + NAD+ -> D-glycerate + 2 H+ + NADH in the cytoplasm. aldehyde dehydrogenase D glyceraldehyde NAD, encoded by BN3795_RS01750.
- 6-Phospho-beta-D-glucosyl-(1,4)-D-glucose + H2O -> D-Glucose 6-phosphate + D-glucose in the cytoplasm. 6-phospho-beta-glucosidase (EC 3.2.1.86), encoded by BN3795_RS04040 or BN3795_RS04290.
- ATP + D-glucose -> ADP + D-Glucose 6-phosphate + H+ in the cytoplasm. Hexokinase (D-Glucose:ATP) (EC 2.7.1.1, 2.7.1.2), encoded by BN3795_RS01595 or BN3795_RS09505 or BN3795_RS09560 or BN3795_RS18970.
- D-Glycerate 2-phosphate <-> H2O + Phosphoenolpyruvate in the cytoplasm. Enolase (EC 4.2.1.11), encoded by BN3795_RS09705.
- ADP + H+ + Phosphoenolpyruvate -> ATP + Pyruvate in the cytoplasm. Pyruvate Kinase (EC 2.7.1.40), encoded by BN3795_RS20275 or BN3795_RS01815.
- L-lactate + NAD+ <-> H+ + NADH + Pyruvate in the cytoplasm. L-Lactate Dehydrogenase (EC 1.1.1.27), encoded by BN3795_RS02280 or BN3795_RS15865.
- ATP + H2O + Pyruvate -> AMP + 2 H+ + Phosphoenolpyruvate + phosphate in the cytoplasm. phosphoenolpyruvate synthase (EC 2.7.9.2), encoded by BN3795_RS16215.
- GDP + H+ + Phosphoenolpyruvate -> GTP + Pyruvate in the cytoplasm. GTP:Pyruvate O2-Phosphotransferase (EC 2.7.1.40), encoded by BN3795_RS01815 or BN3795_RS20275.
- CDP + H+ + Phosphoenolpyruvate -> CTP + Pyruvate in the cytoplasm. CTP:Pyruvate O2-Phosphotransferase (EC 2.7.1.40), encoded by BN3795_RS20275 or BN3795_RS01815.
- H+ + Phosphoenolpyruvate + UDP -> Pyruvate + UTP in the cytoplasm. UTP:Pyruvate O2-Phosphotransferase (EC 2.7.1.40), encoded by BN3795_RS20275 or BN3795_RS01815.
- dADP + H+ + Phosphoenolpyruvate -> dATP + Pyruvate in the cytoplasm. DATP:Pyruvate O2-Phosphotransferase (EC 2.7.1.40), encoded by BN3795_RS01815 or BN3795_RS20275.
- dGDP + H+ + Phosphoenolpyruvate -> dGTP + Pyruvate in the cytoplasm. DATP:Pyruvate O2-Phosphotransferase (EC 2.7.1.40), encoded by BN3795_RS20275 or BN3795_RS01815.
- ATP + D-Fructose 1-phosphate -> ADP + D-Fructose 1,6-bisphosphate + H+ in the cytoplasm. fructose-1-phosphate kinase (EC 2.7.1.56), encoded by BN3795_RS19855.
- ATP + D-Glucose 1-phosphate + H+ -> ADP alpha-D-glucoside(2-) + Diphosphate in the cytoplasm. glucose-1-phosphate adenylyltransferase (EC 2.7.7.27), encoded by BN3795_RS15770.
- ATP + D-Tagatose 6-phosphate -> ADP + H+ + D-Tagatose 1,6-biphosphate in the cytoplasm. Phosphofructokinase (EC 2.7.1.11), encoded by BN3795_RS19635.
- D-Glycerate 2-phosphate <-> 3-Phospho-D-glycerate in the cytoplasm. Phosphoglycerate Mutase (EC 5.4.2.1, 5.4.2.11, 5.4.2.12), encoded by BN3795_RS09700.

Genes: BN3795_RS04040, BN3795_RS04290, BN3795_RS13005, BN3795_RS08165, BN3795_RS13395, BN3795_RS01750, BN3795_RS09705, BN3795_RS09260, BN3795_RS19855, BN3795_RS22020, BN3795_RS09685, BN3795_RS15770, BN3795_RS01595, BN3795_RS09505, BN3795_RS09560, BN3795_RS18970, BN3795_RS02280, BN3795_RS15865, BN3795_RS15645, BN3795_RS13690, BN3795_RS15650, BN3795_RS19635, BN3795_RS09690, BN3795_RS09700, BN3795_RS06160, BN3795_RS00265, BN3795_RS20620, BN3795_RS01300, BN3795_RS04985, BN3795_RS16215, BN3795_RS20275, BN3795_RS01815, BN3795_RS09695